GA12 biosynthesis

Organism: Sphagnum fallax
Source: SfallaxCyc enzyme list, placed on PMN pathways by enzyme name (computationally predicted pathway/genome database)

Reaction steps:
1. H+ + ent-kaurene + dioxygen + NADPH => H2O + NADP+ + ent-kaurenol (EC 1.14.13.78; 1.14.13.78-RXN)
   no enzyme is linked to this step in the database
2. ent-kaurenol + NADPH + H+ + dioxygen => ent-kaurenal + NADP+ + 2 H2O (EC 1.14.13.78; RXN-5242)
   no enzyme is linked to this step in the database
3. ent-kaurenal + NADPH + dioxygen => ent-kaur-16-en-19-oate + NADP+ + H2O (EC 1.14.13.78; RXN-7580)
   enzyme: ent-kaur-16-en-19-al oxidase, encoded by Sphfalx03G011800, Sphfalx03G012100, Sphfalx03G013900, Sphfalx03G014200, Sphfalx03G014500, Sphfalx03G015200, SphfalxU02700
4. H+ + ent-kaur-16-en-19-oate + dioxygen + NADPH => ent-7α-hydroxykaur-16-en-19-oate + H2O + NADP+ (EC 1.14.13.79; 1.14.13.79-RXN)
   no enzyme is linked to this step in the database
5. ent-7α-hydroxykaur-16-en-19-oate + NADPH + H+ + dioxygen => gibberellin A12-aldehyde + NADP+ + 2 H2O (EC 1.14.13.79; RXN1F-160)
   no enzyme is linked to this step in the database
6. gibberellin A12-aldehyde + NADPH + dioxygen => gibberellin A12 + NADP+ + H2O (EC 1.14.13.79; RXN1F-161)
   no enzyme is linked to this step in the database

Genes (7): Sphfalx03G011800, Sphfalx03G012100, Sphfalx03G013900, Sphfalx03G014200, Sphfalx03G014500, Sphfalx03G015200, SphfalxU02700

Identifier: PWY-5034
Synonyms: gibberellin A12 biosynthesis
Pathway class: Gibberellin and Gibberellin Precursor Biosynthesis
Part of: superpathway of gibberellin GA12 biosynthesis
Linked pathways: gibberellin A12 -> gibberellin biosynthesis I (non C-3, non C-13 hydroxylation) -> gibberellin biosynthesis II (early C-3 hydroxylation) -> gibberellin biosynthesis III (early C-13 hydroxylation); ent-kaurene -> ent-kaurene biosynthesis I
Evidence in the reference record: experimental
References: PMID 12805613

Summary (from the reference record of this pathway):
General information: The conversion of ent-kaurene into GA12 is the second step in the gibberellin biosynthesis pathway. In higher plants, this process occurs in the endoplasmic reticulum. This conversion requires six oxidation steps performed by two multifunctional enzymes: ent-kaurene oxidase, a membrane-associated cytochrome P450 monooxygenase and ent-kaurenoic acid oxidase another P450. The former catalyzes the sequential oxidation of the C-19 methyl group of ent-kaurene via the alcohol and the aldehyde to the carboxylic acid ent-kaurenoic acid; the latter catalyzes the triple oxidation of ent-kaurenoic acid first on C-7, then on C-6 (this step involves the contraction of ring B from six C atoms to five, thereby transforming the ent-kaurane carbon skeleton to the ent-gibberellane structure) and C-7 again to form GA12. GA12 is a branch point gibberellin in higher plants, further undergoing various oxidations and cyclizations to form the whole spectrum of gibberellins.
